Do022953.1 targets
Dichanthelium oligosanthes, PlantRegMap

Method: promoter scan with the factor's binding motif, no further support

Genes with the motif in their promoter (880):
Do018565.1, Do022183.1, Do012999.1, Do006796.1, Do029134.1, Do014904.1, Do017273.1, Do025535.1, Do018106.1, Do027675.1, Do008552.1, Do006559.1, Do008065.1, Do015133.1, Do000967.1, Do005293.1, Do017908.1, Do016457.1, Do017805.1, Do016043.1, Do019811.1, Do004124.1, Do020610.1, Do013186.1, Do026997.1,
Do004279.1, Do012888.1, Do026685.1, Do002328.1, Do004028.1, Do015636.1, Do013657.1, Do014843.1, Do025916.1, Do014807.1, Do015372.1, Do013108.1, Do005414.1, Do016488.1, Do009259.1, Do021053.1, Do023298.1, Do000659.1, Do016343.1, Do020485.1, Do027281.1, Do002119.1, Do022989.1, Do000821.1, Do015318.1,
Do019412.1, Do021106.1, Do006482.1, Do018496.1, Do003338.1, Do005719.1, Do020620.1, Do016714.1, Do002252.1, Do004445.1, Do005756.1, Do009714.1, Do008403.1, Do022464.1, Do024618.1, Do006942.1, Do009785.1, Do027422.1, Do017085.1, Do004317.1, Do003276.1, Do021861.1, Do016090.1, Do023757.1, Do012207.1,
Do017578.1, Do020500.1, Do004305.1, Do014048.1, Do012656.1, Do012501.1, Do016789.1, Do018332.1, Do008083.1, Do010204.1, Do015711.1, Do029023.1, Do027777.1, Do006136.1, Do016882.1, Do009911.1, Do025760.1, Do003930.1, Do022681.1, Do016330.1, Do019609.1, Do010619.1, Do022269.1, Do015666.1, Do012950.1,
Do027056.1, Do019426.1, Do024771.1, Do020532.1, Do019362.1, Do008810.1, Do026335.1, Do009177.1, Do008783.1, Do013791.1, Do007382.1, Do012159.1, Do017019.1, Do017258.1, Do000723.1, Do018666.1, Do020315.1, Do028108.1, Do028248.1, Do010173.1, Do008050.1, Do025723.1, Do009277.1, Do021787.1, Do003800.1,
Do007682.1, Do015973.1, Do011976.1, Do014962.1, Do015891.1, Do021699.1, Do008536.1, Do016604.1, Do006129.1, Do016241.1, Do016968.1, Do024170.1, Do003376.1, Do020665.1, Do024164.1, Do005645.1, Do022764.1, Do012430.1, Do014781.1, Do003442.1, Do025085.1, Do018023.1, Do024038.1, Do022912.1, Do008331.1,
Do025189.1, Do024334.1, Do004170.1, Do001927.1, Do016739.1, Do013931.1, Do028509.1, Do009303.1, Do018755.1, Do001522.1, Do027758.1, Do023002.1, Do029088.1, Do003325.1, Do015308.1, Do013983.1, Do005521.1, Do022479.1, Do026752.1, Do004850.1, Do017749.1, Do023634.1, Do009792.1, Do006925.1, Do007200.1,
Do021505.1, Do004979.1, Do009148.1, Do013311.1, Do025553.1, Do029940.1, Do017192.1, Do015141.1, Do013833.1, Do022263.1, Do022778.1, Do028990.1, Do000593.1, Do002199.1, Do027030.1, Do029981.1, Do010169.1, Do024118.1, Do009720.1, Do001804.1, Do013203.1, Do026028.1, Do024012.1, Do022390.1, Do020361.1,
Do000188.1, Do004562.1, Do025975.1, Do015277.1, Do023550.1, Do002696.1, Do004595.1, Do020299.1, Do007270.1, Do006207.1, Do003420.1, Do028351.1, Do015078.1, Do015607.1, Do016017.1, Do026381.1, Do019956.1, Do013462.1, Do013441.1, Do028926.1, Do004116.1, Do022463.1, Do018941.1, Do007445.1, Do027998.1,
Do018190.1, Do028948.1, Do029644.1, Do014052.1, Do014004.1, Do009611.1, Do022998.1, Do014564.1, Do002218.1, Do022960.1, Do006691.1, Do016041.1, Do015842.1, Do010484.1, Do022798.1, Do025482.1, Do009338.1, Do029681.1, Do019416.1, Do001223.1, Do003918.1, Do029758.1, Do010918.1, Do029272.1, Do006467.1,
Do000974.1, Do009634.1, Do007154.1, Do027751.1, Do008442.1, Do010955.1, Do027561.1, Do012281.1, Do003241.1, Do021092.1, Do029092.1, Do021775.1, Do026566.1, Do021958.1, Do012388.1, Do010986.1, Do017967.1, Do010276.1, Do013920.1, Do000983.1, Do029433.1, Do020362.1, Do028072.1, Do021428.1, Do025230.1,
Do018821.1, Do023895.1, Do009220.1, Do025657.1, Do003529.1, Do014108.1, Do024176.1, Do016518.1, Do013805.1, Do005793.1, Do019809.1, Do012023.1, Do019410.1, Do003643.1, Do023547.1, Do016002.1, Do012048.1, Do015061.1, Do029193.1, Do011461.1, Do017303.1, Do001636.1, Do015903.1, Do026938.1, Do026669.1,
Do015957.1, Do023712.1, Do003232.1, Do009154.1, Do029074.1, Do000042.1, Do008650.1, Do017860.1, Do015712.1, Do027589.1, Do015012.1, Do017484.1, Do025746.1, Do001114.1, Do026659.1, Do015235.1, Do011227.1, Do011913.1, Do021552.1, Do005836.1, Do017163.1, Do014887.1, Do026534.1, Do001761.1, Do003881.1,
Do009146.1, Do020935.1, Do026120.1, Do000358.1, Do006212.1, Do011436.1, Do018782.1, Do018538.1, Do026216.1, Do022346.1, Do010971.1, Do010437.1, Do027070.1, Do021356.1, Do025763.1, Do010279.1, Do017528.1, Do015974.1, Do007474.1, Do017073.1, Do027178.1, Do019062.1, Do006891.1, Do018966.1, Do015521.1,
Do014256.1, Do022337.1, Do021688.1, Do002972.1, Do019641.1, Do009871.1, Do016138.1, Do010140.1, Do021525.1, Do029817.1, Do026638.1, Do013339.1, Do009147.1, Do029400.1, Do030054.1, Do025046.1, Do022210.1, Do015358.1, Do012018.1, Do020030.1, Do004578.1, Do008441.1, Do012322.1, Do022687.1, Do004886.1,
Do004360.1, Do017480.1, Do021295.1, Do010737.1, Do008232.1, Do026135.1, Do000507.1, Do009480.1, Do013595.1, Do016402.1, Do005011.1, Do010421.1, Do013918.1, Do007662.1, Do020122.1, Do023933.1, Do009739.1, Do015111.1, Do004787.1, Do005207.1, Do007957.1, Do028067.1, Do025501.1, Do012898.1, Do014936.1,
Do005841.1, Do016961.1, Do003714.1, Do008105.1, Do021925.1, Do023121.1, Do027707.1, Do013408.1, Do015528.1, Do014600.1, Do020064.1, Do006290.1, Do013122.1, Do022388.1, Do003862.1, Do030052.1, Do015500.1, Do013984.1, Do027553.1, Do005517.1, Do013510.1, Do006690.1, Do014330.1, Do023435.1, Do027642.1,
Do015982.1, Do002133.1, Do014180.1, Do026388.1, Do003894.1, Do009084.1, Do024568.1, Do017293.1, Do026705.1, Do025271.1, Do027605.1, Do020725.1, Do026977.1, Do012962.1, Do022176.1, Do001050.1, Do017244.1, Do002868.1, Do012396.1, Do005312.1, Do019940.1, Do026857.1, Do019245.1, Do004998.1, Do018609.1,
Do013093.1, Do003246.1, Do001691.1, Do000251.1, Do015700.1, Do021415.1, Do001748.1, Do017530.1, Do019264.1, Do026788.1, Do011067.1, Do025555.1, Do021420.1, Do017765.1, Do027783.1, Do006358.1, Do019708.1, Do007050.1, Do014596.1, Do002020.1, Do025413.1, Do025572.1, Do000361.1, Do007643.1, Do003069.1,
Do018911.1, Do024596.1, Do019156.1, Do014545.1, Do029498.1, Do012298.1, Do009860.1, Do025140.1, Do017556.1, Do011753.1, Do009019.1, Do012017.1, Do003491.1, Do004345.1, Do001529.1, Do024115.1, Do022102.1, Do020115.1, Do028971.1, Do007196.1, Do005370.1, Do012429.1, Do009339.1, Do017602.1, Do012883.1,
Do006027.1, Do001594.1, Do021935.1, Do025759.1, Do026955.1, Do017501.1, Do002147.1, Do027764.1, Do006132.1, Do019958.1, Do010623.1, Do015938.1, Do013547.1, Do008698.1, Do028768.1, Do005101.1, Do019694.1, Do022704.1, Do005125.1, Do021060.1, Do010725.1, Do021645.1, Do015945.1, Do008469.1, Do004359.1,
Do021210.1, Do002614.1, Do005723.1, Do006406.1, Do025217.1, Do018704.1, Do003003.1, Do020802.1, Do005951.1, Do027981.1, Do001144.1, Do007689.1, Do019100.1, Do007381.1, Do004861.1, Do011650.1, Do004809.1, Do000174.1, Do008049.1, Do024208.1, Do019691.1, Do011658.1, Do006829.1, Do009356.1, Do009701.1,
Do028585.1, Do007977.1, Do028752.1, Do020032.1, Do023166.1, Do000202.1, Do009601.1, Do000664.1, Do005530.1, Do015391.1, Do006233.1, Do022811.1, Do020050.1, Do017213.1, Do008904.1, Do000360.1, Do009546.1, Do017746.1, Do026773.1, Do006203.1, Do001832.1, Do014500.1, Do012367.1, Do001983.1, Do013365.1,
Do001901.1, Do000496.1, Do003526.1, Do004939.1, Do011280.1, Do013426.1, Do016868.1, Do019092.1, Do027374.1, Do029107.1, Do014465.1, Do021349.1, Do001056.1, Do005886.1, Do009974.1, Do023409.1, Do016752.1, Do012803.1, Do003182.1, Do002301.1, Do000388.1, Do006450.1, Do026291.1, Do027345.1, Do009373.1,
Do024053.1, Do023693.1, Do021043.1, Do019311.1, Do007609.1, Do019635.1, Do008386.1, Do016920.1, Do012493.1, Do003447.1, Do021709.1, Do005520.1, Do028293.1, Do018517.1, Do015348.1, Do022195.1, Do017905.1, Do002388.1, Do012052.1, Do000105.1, Do009905.1, Do028503.1, Do019949.1, Do005715.1, Do005758.1,
Do015991.1, Do018946.1, Do015464.1, Do024846.1, Do028807.1, Do007411.1, Do005755.1, Do026940.1, Do021629.1, Do015608.1, Do022710.1, Do004585.1, Do026061.1, Do024341.1, Do012416.1, Do027410.1, Do021653.1, Do022650.1, Do006194.1, Do005073.1, Do028612.1, Do008766.1, Do000735.1, Do007026.1, Do001999.1,
Do020256.1, Do006640.1, Do009160.1, Do009471.1, Do022914.1, Do024537.1, Do026536.1, Do006024.1, Do013384.1, Do012229.1, Do024761.1, Do022762.1, Do002515.1, Do014322.1, Do000749.1, Do018269.1, Do009584.1, Do023979.1, Do009173.1, Do023277.1, Do001769.1, Do001507.1, Do011192.1, Do019096.1, Do012661.1,
Do003292.1, Do010924.1, Do013658.1, Do009781.1, Do008811.1, Do006201.1, Do023432.1, Do002219.1, Do012525.1, Do003798.1, Do006464.1, Do026389.1, Do024103.1, Do028390.1, Do001475.1, Do023499.1, Do018780.1, Do002268.1, Do020997.1, Do027601.1, Do003604.1, Do014991.1, Do000186.1, Do007434.1, Do014628.1,
Do025430.1, Do019500.1, Do014244.1, Do001725.1, Do016456.1, Do024546.1, Do029141.1, Do028551.1, Do020915.1, Do028246.1, Do002375.1, Do024147.1, Do001435.1, Do007166.1, Do008913.1, Do009725.1, Do008210.1, Do029863.1, Do008717.1, Do025957.1, Do029951.1, Do020933.1, Do011140.1, Do007586.1, Do001272.1,
Do020539.1, Do019018.1, Do003127.1, Do028888.1, Do017089.1, Do005084.1, Do029682.1, Do022369.1, Do010373.1, Do016185.1, Do027541.1, Do004119.1, Do014699.1, Do006342.1, Do024408.1, Do004102.1, Do005081.1, Do017617.1, Do011074.1, Do019586.1, Do022890.1, Do028589.1, Do018104.1, Do025254.1, Do008418.1,
Do015474.1, Do007299.1, Do009668.1, Do015155.1, Do023596.1, Do013835.1, Do022735.1, Do001451.1, Do024629.1, Do016879.1, Do013760.1, Do027679.1, Do019664.1, Do024133.1, Do003171.1, Do006377.1, Do000505.1, Do006173.1, Do014754.1, Do017300.1, Do029200.1, Do030084.1, Do003449.1, Do014401.1, Do019957.1,
Do018011.1, Do025531.1, Do002297.1, Do028639.1, Do008815.1, Do007745.1, Do021074.1, Do005904.1, Do002848.1, Do017735.1, Do011975.1, Do015280.1, Do008481.1, Do012240.1, Do016790.1, Do022182.1, Do025748.1, Do021659.1, Do025458.1, Do026868.1, Do025986.1, Do016014.1, Do017023.1, Do017975.1, Do011054.1,
Do006761.1, Do027609.1, Do018041.1, Do016955.1, Do014251.1, Do011062.1, Do017504.1, Do025222.1, Do014574.1, Do003116.1, Do007393.1, Do010432.1, Do026765.1, Do001950.1, Do003194.1, Do003980.1, Do017265.1, Do006839.1, Do005826.1, Do007469.1, Do021934.1, Do020245.1, Do009581.1, Do028607.1, Do000470.1,
Do004736.1, Do025972.1, Do007687.1, Do007912.1, Do015886.1, Do009254.1, Do028544.1, Do014040.1, Do007407.1, Do027179.1, Do011741.1, Do022576.1, Do005173.1, Do015658.1, Do010477.1, Do009477.1, Do009770.1, Do023017.1, Do019817.1, Do018388.1, Do013273.1, Do008598.1, Do012616.1, Do000097.1, Do023602.1,
Do001412.1, Do015428.1, Do005891.1, Do023862.1, Do023169.1, Do018826.1, Do005198.1, Do026718.1, Do023897.1, Do008450.1, Do024484.1, Do018915.1, Do019576.1, Do029530.1, Do026323.1, Do003950.1, Do027405.1, Do005085.1, Do023495.1, Do002612.1, Do008763.1, Do024466.1, Do014507.1, Do019469.1, Do010481.1,
Do021915.1, Do027449.1, Do026870.1, Do000116.1, Do024430.1
